Organism: Lampropedia hyalina DSM 16112. Proteins placed by automatic annotation (unreviewed entries).

Sub-pathway: biotin from 7,8-diaminononanoate
Step 2 of 2: biotin synthase (EC 2.8.1.6). Genes: bioB (SAMN02745117_01410, A0A1M4ZBD9)
  (4R,5S)-dethiobiotin + (sulfur carrier)-SH + 2 reduced [2Fe-2S]-[ferredoxin] + 2 S-adenosyl-L-methionine = (sulfur carrier)-H + biotin + 2 5'-deoxyadenosine + 2 L-methionine + 2 oxidized [2Fe-2S]-[ferredoxin] [RHEA:22060]

Pathway: biotin biosynthesis (cofactor biosynthesis) in Lampropedia hyalina DSM 16112.
